# Basal transcription factors - Phocoena sinus (vaquita)
KEGG pathway psiu03022
Organism: Phocoena sinus (vaquita) (Eukaryotes > Animals > Mammals > Artiodactyla)
Projected from a reference pathway through KEGG orthologs, so not all of it need apply to this organism.
Class: Genetic Information Processing > Transcription

Genes
- CDK7 (116752105): cyclin-dependent kinase 7 isoform X1 [K02202; EC 2.7.11.22, 2.7.11.23]
- TBP (116748114): LOW QUALITY PROTEIN: TATA-box-binding protein [K03120]
- TBPL2 (116749384): TATA box-binding protein-like protein 2 [K03120]
- TBPL1 (116763412): TATA box-binding protein-like protein 1 [K03120]
- GTF2I (116739842): general transcription factor II-I isoform X1 [K03121]
- GTF2A1 (116750019): transcription initiation factor TFIIA large subunit [K03122]
- GTF2A1L (116763922): transcription initiation factor TFIIA large subunit [K03122]
- GTF2A2 (116748938): transcription initiation factor TFIIA small subunit [K03123]
- 116760917: transcription initiation factor TFIIA small subunit [K03123]
- GTF2B (116749765): transcription initiation factor TFIIB [K03124]
- TAF1 (116747439): transcription initiation factor TFIID subunit 1 isoform X1 [K03125; EC 2.3.1.48, 2.7.11.1]
- TAF12 (116743989): transcription initiation factor TFIID subunit 12 isoform X1 [K03126]
- 116752149: transcription initiation factor TFIID subunit 12-like [K03126]
- TAF2 (116742331): transcription initiation factor TFIID subunit 2 isoform X1 [K03128]
- TAF4B (116739311): transcription initiation factor TFIID subunit 4B isoform X1 [K03129]
- TAF4 (116740779): LOW QUALITY PROTEIN: transcription initiation factor TFIID subunit 4 [K03129]
- TAF5L (116741503): TAF5-like RNA polymerase II p300/CBP-associated factor-associated factor 65 kDa subunit 5L isoform X1 [K03130]
- TAF5 (116741832): transcription initiation factor TFIID subunit 5 [K03130]
- TAF6 (116740056): transcription initiation factor TFIID subunit 6 isoform X1 [K03131]
- TAF6L (116758755): TAF6-like RNA polymerase II p300/CBP-associated factor-associated factor 65 kDa subunit 6L [K03131]
- TAF7L (116747142): transcription initiation factor TFIID subunit 7-like [K03132]
- 116751288: transcription initiation factor TFIID subunit 7 [K03132]
- 116751289: transcription initiation factor TFIID subunit 7-like [K03132]
- TAF9B (116748043): transcription initiation factor TFIID subunit 9B isoform X1 [K03133]
- TAF10 (116758734): transcription initiation factor TFIID subunit 10 [K03134]
- TAF11 (116761864): transcription initiation factor TFIID subunit 11 [K03135]
- GTF2E1 (116753097): transcription initiation factor TFIIE subunit alpha [K03136]
- GTF2E2 (116746755): transcription initiation factor TFIIE subunit beta [K03137]
- GTF2F1 (116752000): transcription initiation factor TFIIF subunit alpha [K03138]
- GTF2F2 (116743232): transcription initiation factor TFIIF subunit beta [K03139; EC 5.6.2.-]
- 116764109: transcription initiation factor TFIIF subunit beta [K03139; EC 5.6.2.-]
- GTF2H1 (116757454): transcription initiation factor TFIIH subunit 1 [K03141]
- 116751848: transcription initiation factor TFIIH subunit 2 [K03142]
- GTF2H3 (116739145): transcription initiation factor TFIIH subunit 3 [K03143]
- GTF2H4 (116762455): transcription initiation factor TFIIH subunit 4 [K03144]
- CCNH (116750788): cyclin H [K06634]
- MNAT1 (116748458): CDK-activating kinase assembly factor MAT1 [K10842]
- 116750997: CDK-activating kinase assembly factor MAT1 [K10842]
- ERCC3 (116756872): general transcription and DNA repair factor IIH helicase subunit XPB isoform X1 [K10843; EC 5.6.2.4]
- ERCC2 (116743589): general transcription and DNA repair factor IIH helicase subunit XPD isoform X1 [K10844; EC 5.6.2.3]
- GTF2H5 (116763206): TFIIH basal transcription factor complex TTD-A subunit [K10845]
- TAF9 (116750958): transcription initiation factor TFIID subunit 9 [K14535]
- TAF8 (116762781): transcription initiation factor TFIID subunit 8 [K14649]
- TAF3 (116749645): transcription initiation factor TFIID subunit 3 [K14650]
- TAF15 (116745578): transcription initiation factor TFIID subunit 15 [K14651]
